A KEGG organism pathway
Organism: Flavobacterium litorale (Prokaryotes > Bacteria > Bacteroidota > Flavobacterium)
Projected from a reference pathway through KEGG orthologs, so not all of it need apply to this organism.

Reaction sequence 1
(1) Phosphatidate => CDP-diacylglycerol. CTP + Phosphatidate <=> Diphosphate + CDP-diacylglycerol (R01799, EC 2.7.7.41). Catalysed by phosphatidate cytidylyltransferase: K1I41_08085.
(2) CDP-diacylglycerol => Phosphatidylserine. CDP-diacylglycerol + L-Serine <=> CMP + Phosphatidylserine (R01800, EC 2.7.8.8). Catalysed by CDP-diacylglycerol---serine O-phosphatidyltransferase: K1I41_06985.
(3) Phosphatidylserine => Phosphatidylethanolamine. Phosphatidylserine <=> Phosphatidylethanolamine + CO2 (R02055, EC 4.1.1.65). Catalysed by phosphatidylserine decarboxylase: K1I41_08080.

Further reactions
- 1,2-Diacyl-sn-glycerol => Phosphatidate. ATP + 1,2-Diacyl-sn-glycerol <=> ADP + Phosphatidate (R02240, EC 2.7.1.107). Catalysed by diacylglycerol kinase (ATP): K1I41_10455.
- sn-Glycerol 3-phosphate <=> Glycerone phosphate. sn-Glycerol 3-phosphate + NAD+ <=> Glycerone phosphate + NADH + H+ (R00842, EC 1.1.1.94). Catalysed by glycerol-3-phosphate dehydrogenase (NAD(P)+): K1I41_03430.
- 1-Acyl-sn-glycerol 3-phosphate => Phosphatidate. Phosphatidate + CoA <=> 1-Acyl-sn-glycerol 3-phosphate + Acyl-CoA (R02241, EC 2.3.1.51). Catalysed by 1-acyl-sn-glycerol-3-phosphate acyltransferase: K1I41_04230, K1I41_04450.
- sn-Glycerol 3-phosphate <=> Glycerone phosphate. sn-Glycerol 3-phosphate + NADP+ <=> Glycerone phosphate + NADPH + H+ (R00844, EC 1.1.1.94). Catalysed by glycerol-3-phosphate dehydrogenase (NAD(P)+): K1I41_03430.

This pathway is Glycerophospholipid metabolism - Flavobacterium litorale.
KEGG pathway flo00564
Class: Metabolism > Lipid metabolism

Modules complete in this genome
- Phosphatidylethanolamine (PE) biosynthesis, PA => PS => PE (M00093)
